D-alanine biosynthesis in Clostridium scatologenes

Class: Amino-acid biosynthesis. Proteins placed by automatic annotation (unreviewed entries).

Sub-pathway: D-alanine from L-alanine
Step 1 of 1: alanine racemase (EC 5.1.1.1). Genes: CSCA_1019 (A0A0E3M572), CSCA_1988 (A0A0E3M626), CSCA_4394 (A0A0E3M861)
  L-alanine = D-alanine [RHEA:20249]
